UDP-N-acetyl-alpha-D-glucosamine biosynthesis in Streptomyces puniciscabiei

Class: Nucleotide-sugar biosynthesis. Proteins placed by automatic annotation (unreviewed entries).

Sub-pathway: UDP-N-acetyl-alpha-D-glucosamine from N-acetyl-alpha-D-glucosamine 1-phosphate
Step 1 of 1: UDP-N-acetylglucosamine diphosphorylase (EC 2.7.7.23); glucosamine-1-phosphate N-acetyltransferase (EC 2.3.1.157). Genes: glmU (FB563_3547, A0A542UHH4)
  N-acetyl-alpha-D-glucosamine 1-phosphate + UTP + H(+) = UDP-N-acetyl-alpha-D-glucosamine + diphosphate [RHEA:13509]
  alpha-D-glucosamine 1-phosphate + acetyl-CoA = N-acetyl-alpha-D-glucosamine 1-phosphate + CoA + H(+) [RHEA:13725]
